Organism: Paracoccus thiocyanatus. Proteins placed by automatic annotation (unreviewed entries).

Member: 3-hydroxyacyl-CoA dehydrogenase (EC 1.1.1.35). Genes: DIE28_16595 (A0A3D8P9I6), DIE28_10620 (A0A3D8PA94)
  a (3S)-3-hydroxyacyl-CoA + NAD(+) = a 3-oxoacyl-CoA + NADH + H(+) [RHEA:22432]

Pathway: fatty acid beta-oxidation (lipid metabolism) in Paracoccus thiocyanatus.
